# Naphthalene degradation - Agrobacterium salinitolerans
KEGG pathway asal00626
Organism: Agrobacterium salinitolerans (Prokaryotes > Bacteria > Alphaproteobacteria > Agrobacterium)
The steps and any description are KEGG's general ones. This genome's genes are matched to them by orthology.
Only part of this genome's gene assignments is listed here.
Class: Metabolism > Xenobiotics biodegradation and metabolism

Reactions:
* 1-Hydroxymethylnaphthalene => 1-Naphthaldehyde. 1-Hydroxymethylnaphthalene + NAD+ <=> 1-Naphthaldehyde + NADH + H+ (R06917, EC 1.1.1.1). Catalysed by S-(hydroxymethyl)glutathione dehydrogenase / alcohol dehydrogenase: CFBP5507_06995; alcohol dehydrogenase, propanol-preferring: adhP (CFBP5507_01335).
* (2-Naphthyl)methanol => 2-Naphthaldehyde. (2-Naphthyl)methanol + NAD+ <=> 2-Naphthaldehyde + NADH + H+ (R06927, EC 1.1.1.1). Catalysed by S-(hydroxymethyl)glutathione dehydrogenase / alcohol dehydrogenase: CFBP5507_06995; alcohol dehydrogenase, propanol-preferring: adhP.
